Glycolysis in Roseimaritima ulvae

Class: Carbohydrate degradation. Proteins placed by automatic annotation (unreviewed entries).

Sub-pathway: D-glyceraldehyde 3-phosphate and glycerone phosphate from D-glucose
Step 2 of 4: glucose-6-phosphate isomerase (EC 5.3.1.9). Genes: pgi (UC8_15920, A0A5B9QRB9), pgiB (UC8_42490, A0A5B9QXU8)
  alpha-D-glucose 6-phosphate = beta-D-fructose 6-phosphate [RHEA:11816]
Step 3 of 4: diphosphate--fructose-6-phosphate 1-phosphotransferase (EC 2.7.1.90). Genes: pfp_2 (UC8_25100, A0A5B9QNB2), pfp_1 (UC8_15780, A0A5B9QNV7)
  beta-D-fructose 6-phosphate + diphosphate = beta-D-fructose 1,6-bisphosphate + phosphate + H(+) [RHEA:13613]
Step 4 of 4: fructose-bisphosphate aldolase (EC 4.1.2.13). Genes: fda (UC8_23830, A0A5B9R212)
  beta-D-fructose 1,6-bisphosphate = D-glyceraldehyde 3-phosphate + dihydroxyacetone phosphate [RHEA:14729]

Sub-pathway: D-glyceraldehyde 3-phosphate from glycerone phosphate
Step 1 of 1: triose-phosphate isomerase (EC 5.3.1.1). Genes: tpiA (UC8_04780, A0A5B9QX35)
  D-glyceraldehyde 3-phosphate = dihydroxyacetone phosphate [RHEA:18585]

Sub-pathway: pyruvate from D-glyceraldehyde 3-phosphate
Step 2 of 5: phosphoglycerate kinase (EC 2.7.2.3). Genes: pgk (UC8_20060, A0A5B9QQ15)
  (2R)-3-phosphoglycerate + ATP = (2R)-3-phospho-glyceroyl phosphate + ADP [RHEA:14801]
Step 4 of 5: phosphopyruvate hydratase (EC 4.2.1.11). Genes: eno (UC8_36830, A0A5B9QRC6)
  (2R)-2-phosphoglycerate = phosphoenolpyruvate + H2O [RHEA:10164]
Step 5 of 5: pyruvate kinase (EC 2.7.1.40). Genes: pyk (UC8_49840, A0A5B9QY50)
  pyruvate + ATP = phosphoenolpyruvate + ADP + H(+) [RHEA:18157]
